Organism: Marchantia polymorpha
Source: MapMan bin assignment (MapMan store resource 538)

VAMP7-group component (8):
mapoly0008s0223, mapoly0008s0225, mapoly0008s0227, mapoly0076s0053, mapoly0115s0011, mapoly0008s0229, mapoly0064s0109, mapoly0008s0224

YKT6-group component (1):
mapoly0127s0017

SEC22-group component (1):
mapoly0023s0071

MapMan bin: Vesicle trafficking > multi-pathway trafficking regulation > target membrane fusion > SNARE membrane fusion complexes > R-type SNARE longin components
Identifier: 22.5.3.1.5
Parent bin: Vesicle trafficking > multi-pathway trafficking regulation > target membrane fusion > SNARE membrane fusion complexes
Child terms with annotated genes: Vesicle trafficking > multi-pathway trafficking regulation > target membrane fusion > SNARE membrane fusion complexes > R-type SNARE longin components > VAMP7-group component (8); Vesicle trafficking > multi-pathway trafficking regulation > target membrane fusion > SNARE membrane fusion complexes > R-type SNARE longin components > YKT6-group component (1); Vesicle trafficking > multi-pathway trafficking regulation > target membrane fusion > SNARE membrane fusion complexes > R-type SNARE longin components > SEC22-group component (1)
